Pathway: Folate biosynthesis - Arcanobacterium haemolyticum
KEGG pathway ahe00790
Organism: Arcanobacterium haemolyticum (Prokaryotes > Bacteria > Actinomycetota > Arcanobacterium)
Projected from a reference pathway through KEGG orthologs, so not all of it need apply to this organism.
Class: Metabolism > Metabolism of cofactors and vitamins

Tetrahydrofolate biosynthesis, GTP => THF (module M00126, partly present)
(1) GTP => Formamidopyrimidine nucleoside triphosphate. GTP + H2O <=> Formamidopyrimidine nucleoside triphosphate (R00428, EC 3.5.4.16). Catalysed by GTP cyclohydrolase IA: Arch_0252.
(2) Formamidopyrimidine nucleoside triphosphate => 2,5-Diaminopyrimidine nucleoside triphosphate. Formamidopyrimidine nucleoside triphosphate + H2O <=> 2,5-Diaminopyrimidine nucleoside triphosphate + Formate (R05046, EC 3.5.4.16). Catalysed by GTP cyclohydrolase IA: Arch_0252.
(3) 2,5-Diaminopyrimidine nucleoside triphosphate <=> 2,5-Diamino-6-(5'-triphosphoryl-3',4'-trihydroxy-2'-oxopentyl)-amino-4-oxopyrimidine (R05048, EC 3.5.4.16). Catalysed by GTP cyclohydrolase IA: Arch_0252.
(4) 2,5-Diamino-6-(5'-triphosphoryl-3',4'-trihydroxy-2'-oxopentyl)-amino-4-oxopyrimidine => 7,8-Dihydroneopterin 3'-triphosphate. 7,8-Dihydroneopterin 3'-triphosphate + H2O <=> 2,5-Diamino-6-(5'-triphosphoryl-3',4'-trihydroxy-2'-oxopentyl)-amino-4-oxopyrimidine (R04639, EC 3.5.4.16). Catalysed by GTP cyclohydrolase IA: Arch_0252.
(5) 7,8-Dihydroneopterin 3'-triphosphate => Dihydroneopterin phosphate. Reaction R04638. No gene is listed for this step.
(6) Dihydroneopterin phosphate => 7,8-Dihydroneopterin. Reaction R04621. No gene is listed for this step.
(7) 7,8-Dihydroneopterin => 6-(Hydroxymethyl)-7,8-dihydropterin. 7,8-Dihydroneopterin <=> Glycolaldehyde + 6-(Hydroxymethyl)-7,8-dihydropterin (R03504, EC 4.1.2.25). Catalysed by dihydroneopterin aldolase / 2-amino-4-hydroxy-6-hydroxymethyldihydropteridine diphosphokinase: Arch_0254.
(8) 6-(Hydroxymethyl)-7,8-dihydropterin => 6-Hydroxymethyl-7,8-dihydropterin diphosphate. ATP + 6-(Hydroxymethyl)-7,8-dihydropterin <=> AMP + 6-Hydroxymethyl-7,8-dihydropterin diphosphate (R03503, EC 2.7.6.3). Catalysed by dihydroneopterin aldolase / 2-amino-4-hydroxy-6-hydroxymethyldihydropteridine diphosphokinase: Arch_0254.
(9) From the product of step 7: 6-(Hydroxymethyl)-7,8-dihydropterin => Dihydropteroate. 6-(Hydroxymethyl)-7,8-dihydropterin + 4-Aminobenzoate <=> Dihydropteroate + H2O (R03066, EC 2.5.1.15). Catalysed by dihydropteroate synthase: Arch_0253.
(10) From the product of step 8: 6-Hydroxymethyl-7,8-dihydropterin diphosphate => Dihydropteroate. 6-Hydroxymethyl-7,8-dihydropterin diphosphate + 4-Aminobenzoate <=> Diphosphate + Dihydropteroate (R03067, EC 2.5.1.15). Catalysed by dihydropteroate synthase: Arch_0253.
(11) Dihydropteroate => Dihydrofolate. ATP + Dihydropteroate + L-Glutamate <=> ADP + Orthophosphate + Dihydrofolate (R02237, EC 6.3.2.12, 6.3.2.17). Catalysed by dihydrofolate synthase / folylpolyglutamate synthase: Arch_0554.
(12) Dihydrofolate <=> Tetrahydrofolate. Tetrahydrofolate + NAD+ <=> Dihydrofolate + NADH + H+ (R00936, EC 1.5.1.3). Catalysed by dihydrofolate reductase: Arch_0408. Alternatively: Tetrahydrofolate + NADP+ <=> Dihydrofolate + NADPH + H+ (R00939, EC 1.5.1.3). Catalysed by dihydrofolate reductase: Arch_0408.

Further reactions
* GTP => (8S)-3',8-Cyclo-7,8-dihydroguanosine 5'-triphosphate. GTP + S-Adenosyl-L-methionine + Reduced acceptor <=> (8S)-3',8-Cyclo-7,8-dihydroguanosine 5'-triphosphate + 5'-Deoxyadenosine + L-Methionine + Acceptor (R09394, EC 4.1.99.22). Catalysed by GTP 3',8-cyclase: Arch_1251.
* (8S)-3',8-Cyclo-7,8-dihydroguanosine 5'-triphosphate => Precursor Z. (8S)-3',8-Cyclo-7,8-dihydroguanosine 5'-triphosphate + H2O <=> Precursor Z + Diphosphate (R11372, EC 4.6.1.17). Catalysed by cyclic pyranopterin monophosphate synthase: Arch_1246.
* Dihydrofolate <=> Folate. Dihydrofolate + NAD+ <=> Folate + NADH + H+ (R02235, EC 1.5.1.3). Catalysed by dihydrofolate reductase: Arch_0408.
* Folate => Tetrahydrofolate. Tetrahydrofolate + 2 NAD+ <=> Folate + 2 NADH + 2 H+ (R00937, EC 1.5.1.3). Catalysed by dihydrofolate reductase: Arch_0408.
* Tetrahydrofolate <=> THF-L-glutamate. ATP + Tetrahydrofolate + L-Glutamate <=> ADP + Orthophosphate + THF-L-glutamate (R00942, EC 6.3.2.17). Catalysed by dihydrofolate synthase / folylpolyglutamate synthase: Arch_0554.
* Folate => Tetrahydrofolate. Tetrahydrofolate + 2 NADP+ <=> Folate + 2 NADPH + 2 H+ (R00940, EC 1.5.1.3). Catalysed by dihydrofolate reductase: Arch_0408.
* Dihydrofolate <=> Folate. Dihydrofolate + NADP+ <=> Folate + NADPH + H+ (R02236, EC 1.5.1.3). Catalysed by dihydrofolate reductase: Arch_0408.
* 7,8-Dihydrobiopterin => Tetrahydrobiopterin. Tetrahydrobiopterin + NADP+ <=> 7,8-Dihydrobiopterin + NADPH + H+ (R11765, EC 1.5.1.3). Catalysed by dihydrofolate reductase: Arch_0408.
* THF-polyglutamate <=> THF-polyglutamate. ATP + THF-polyglutamate(n) + L-Glutamate <=> ADP + Orthophosphate + THF-polyglutamate(n+1) (R04241, EC 6.3.2.17). Catalysed by dihydrofolate synthase / folylpolyglutamate synthase: Arch_0554.
